Organism: Prasinoderma coloniale
Source: MapMan bin assignment (PLAZA 5.0)

Genes assigned to this bin (1):
- PRCOL_00001395

MapMan bin: RNA biosynthesis > RNA polymerase II-dependent transcription > transcription initiation > TFIIh basal transcription factor complex > core module > component SSL1
Identifier: 15.3.3.5.1.2
Parent bin: RNA biosynthesis > RNA polymerase II-dependent transcription > transcription initiation > TFIIh basal transcription factor complex > core module
